Organism: Phytopseudomonas straminea. Proteins placed by automatic annotation (unreviewed entries).

Sub-pathway: protein N(6)-(lipoyl)lysine from octanoyl-[acyl-carrier-protein]
Step 1 of 2: lipoyl(octanoyl) transferase (EC 2.3.1.181). Genes: lipB (SAMN05216372_104415, A0A1I1VRJ8)
  octanoyl-[ACP] + L-lysyl-[protein] = N(6)-octanoyl-L-lysyl-[protein] + holo-[ACP] + H(+) [RHEA:17665]
Step 2 of 2: lipoyl synthase (EC 2.8.1.8). Genes: lipA (SAMN05216372_104414, A0A1I1VJS8)
  [[Fe-S] cluster scaffold protein carrying a second [4Fe-4S](2+) cluster] + N(6)-octanoyl-L-lysyl-[protein] + 2 oxidized [2Fe-2S]-[ferredoxin] + 2 S-adenosyl-L-methionine + 4 H(+) = [[Fe-S] cluster scaffold protein] + N(6)-[(R)-dihydrolipoyl]-L-lysyl-[protein] + 4 Fe(3+) + 2 hydrogen sulfide + 2 5'-deoxyadenosine + 2 L-methionine + 2 reduced [2Fe-2S]-[ferredoxin] [RHEA:16585]

Pathway: protein lipoylation via endogenous pathway (protein modification) in Phytopseudomonas straminea.
